Organism: Pseudoflavonifractor capillosus ATCC 29799. Proteins placed by automatic annotation (unreviewed entries).

Other members. Genes: BACCAP_04412 (A6P1P0)

Pathway: alginate biosynthesis (glycan biosynthesis) in Pseudoflavonifractor capillosus ATCC 29799.
